Vitamin B6 metabolism in Pseudomonas massiliensis DSM 29075
Subsystem of AGORA2 Pseudomonas massiliensis DSM 29075, a genome-scale metabolic model of Pseudomonas massiliensis DSM 29075, version 2.01. It holds 13 reactions and 8 genes.
Reactions are grouped by the subsystem they have in other AGORA2 strains.

- D-Erythrose 4-phosphate + H2O + NAD+ <-> 4-Phospho-D-erythronate + 2 H+ + NADH in the cytoplasm. Erythrose 4-phosphate dehydrogenase (EC 1.2.1.72), encoded by BN1188_RS02265.
- 4-Phospho-D-erythronate + NAD+ <-> H+ + NADH + 2-Oxo-3-hydroxy-4-phosphobutanoate in the cytoplasm. Erythronate 4-phosphate (4per) dehydrogenase (EC 1.1.1.290), encoded by BN1188_RS07760.
- L-glutamate + 2-Oxo-3-hydroxy-4-phosphobutanoate <-> 2-Oxoglutarate + O-Phospho-4-hydroxy-L-threonine in the cytoplasm. O-Phospho-4-hydroxy-L-threonine:2-oxoglutarate aminotransferase (EC 2.6.1.52), encoded by BN1188_RS14435.
- H2O + O-Phospho-4-hydroxy-L-threonine -> 4-Hydroxy-L-threonine + phosphate in the cytoplasm. 4-Hydroxy-L-threonine synthase (EC 4.2.3.1), encoded by BN1188_RS13450.
- NAD+ + O-Phospho-4-hydroxy-L-threonine <-> 2-Amino-3-oxo-4-phosphonooxybutyrate + H+ + NADH in the cytoplasm. NAD-dependent threonine 4-phosphate dehydrogenase (EC 1.1.1.262), encoded by BN1188_RS03305.
- NAD+ + O-Phospho-4-hydroxy-L-threonine <-> 3-Amino-2-oxopropyl phosphate + CO2 + NADH in the cytoplasm. 4-(phosphonooxy)threonine:NAD oxidoreductase, encoded by BN1188_RS03305.
- 3-Amino-2-oxopropyl phosphate + 1-deoxy-D-xylulose 5-phosphate -> 2 H2O + H+ + Pyridoxine 5-phosphate + phosphate in the cytoplasm. pyridoxine 5-phosphate synthase (EC 2.6.99.2), encoded by BN1188_RS13740.
- O2 + Pyridoxine 5-phosphate -> Hydrogen peroxide + Pyridoxal 5-phosphate in the cytoplasm. Pyridoxine 5-Phosphate Oxidase (EC 1.4.3.5), encoded by BN1188_RS08390.
- NAD+ + Pyridoxine 5-phosphate -> H+ + NADH + Pyridoxal 5-phosphate in the cytoplasm. pyridoxine 5-phosphate oxidase (anaerboic (EC 1.4.3.5), no gene assigned.
- ATP + Pyridoxamine -> ADP + H+ + Pyridoxamine 5-phosphate in the cytoplasm. Pyridoxamine Kinase (EC 2.7.1.35), encoded by BN1188_RS05520.
- H2O + O2 + Pyridoxamine 5-phosphate -> Hydrogen peroxide + Ammonium + Pyridoxal 5-phosphate in the cytoplasm. Pyridoxamine 5-Phosphate Oxidase (EC 1.4.3.5), encoded by BN1188_RS08390.
- ATP + Pyridoxal -> ADP + H+ + Pyridoxal 5-phosphate in the cytoplasm. Pyridoxal Kinase (EC 2.7.1.35), encoded by BN1188_RS05520.
- ATP + Pyridoxine -> ADP + H+ + Pyridoxine 5-phosphate in the cytoplasm. Pyridoxine Kinase (EC 2.7.1.35), encoded by BN1188_RS05520.